# evm.TU.supercontig_36.112 targets

Organism: Carica papaya
Source: PlantRegMap
Method: promoter scan with the factor's binding motif, no further support

Genes with the motif in their promoter (479):
evm.TU.contig_28828, evm.TU.contig_29840, evm.TU.contig_30574, evm.TU.contig_31263, evm.TU.contig_31823, evm.TU.contig_31881, evm.TU.contig_33094, evm.TU.contig_33709, evm.TU.contig_34170, evm.TU.contig_34680, evm.TU.contig_34836, evm.TU.contig_36119, evm.TU.contig_36540, evm.TU.contig_36941, evm.TU.contig_37838, evm.TU.contig_38479, evm.TU.contig_39532, evm.TU.contig_39785, evm.TU.contig_39806, evm.TU.contig_39873, evm.TU.contig_40038, evm.TU.contig_41296, evm.TU.contig_41331, evm.TU.contig_42840, evm.TU.contig_43022,
evm.TU.contig_43226, evm.TU.contig_43525, evm.TU.contig_45788, evm.TU.contig_46241, evm.TU.contig_46631, evm.TU.contig_46939, evm.TU.supercontig_0.113, evm.TU.supercontig_0.146, evm.TU.supercontig_0.202, evm.TU.supercontig_0.66, evm.TU.supercontig_0.82, evm.TU.supercontig_1.135, evm.TU.supercontig_1.221, evm.TU.supercontig_1.222, evm.TU.supercontig_1.228, evm.TU.supercontig_1.233, evm.TU.supercontig_1.246, evm.TU.supercontig_1.259, evm.TU.supercontig_1.260, evm.TU.supercontig_1.294, evm.TU.supercontig_1.336, evm.TU.supercontig_1.351, evm.TU.supercontig_10.123, evm.TU.supercontig_10.170, evm.TU.supercontig_10.241,
evm.TU.supercontig_10.65, evm.TU.supercontig_10.79, evm.TU.supercontig_10.91, evm.TU.supercontig_100.15, evm.TU.supercontig_101.24, evm.TU.supercontig_101.29, evm.TU.supercontig_102.1, evm.TU.supercontig_1028.4, evm.TU.supercontig_103.40, evm.TU.supercontig_103.44, evm.TU.supercontig_103.54, evm.TU.supercontig_104.30, evm.TU.supercontig_104.75, evm.TU.supercontig_104.79, evm.TU.supercontig_106.51, evm.TU.supercontig_106.52, evm.TU.supercontig_106.70, evm.TU.supercontig_106.77, evm.TU.supercontig_106.80, evm.TU.supercontig_106.81, evm.TU.supercontig_106.87, evm.TU.supercontig_107.122, evm.TU.supercontig_107.29, evm.TU.supercontig_107.43, evm.TU.supercontig_107.85,
evm.TU.supercontig_108.16, evm.TU.supercontig_108.44, evm.TU.supercontig_11.62, evm.TU.supercontig_11.79, evm.TU.supercontig_112.1, evm.TU.supercontig_112.2, evm.TU.supercontig_1125.1, evm.TU.supercontig_113.6, evm.TU.supercontig_113.61, evm.TU.supercontig_114.19, evm.TU.supercontig_114.40, evm.TU.supercontig_114.43, evm.TU.supercontig_114.57, evm.TU.supercontig_114.63, evm.TU.supercontig_115.34, evm.TU.supercontig_115.35, evm.TU.supercontig_116.41, evm.TU.supercontig_117.76, evm.TU.supercontig_117.81, evm.TU.supercontig_12.162, evm.TU.supercontig_12.212, evm.TU.supercontig_12.285, evm.TU.supercontig_12.30, evm.TU.supercontig_12.62, evm.TU.supercontig_121.21,
evm.TU.supercontig_121.22, evm.TU.supercontig_1212.1, evm.TU.supercontig_123.15, evm.TU.supercontig_123.8, evm.TU.supercontig_1244.2, evm.TU.supercontig_126.7, evm.TU.supercontig_1264.1, evm.TU.supercontig_127.23, evm.TU.supercontig_128.36, evm.TU.supercontig_128.46, evm.TU.supercontig_129.29, evm.TU.supercontig_13.115, evm.TU.supercontig_13.142, evm.TU.supercontig_13.153, evm.TU.supercontig_13.216, evm.TU.supercontig_13.221, evm.TU.supercontig_13.231, evm.TU.supercontig_13.239, evm.TU.supercontig_13.296, evm.TU.supercontig_13.77, evm.TU.supercontig_130.69, evm.TU.supercontig_130.71, evm.TU.supercontig_131.29, evm.TU.supercontig_131.54, evm.TU.supercontig_131.83,
evm.TU.supercontig_132.10, evm.TU.supercontig_132.23, evm.TU.supercontig_136.2, evm.TU.supercontig_138.25, evm.TU.supercontig_138.55, evm.TU.supercontig_139.64, evm.TU.supercontig_14.186, evm.TU.supercontig_14.46, evm.TU.supercontig_14.8, evm.TU.supercontig_1425.1, evm.TU.supercontig_1455.1, evm.TU.supercontig_146.29, evm.TU.supercontig_1467.2, evm.TU.supercontig_15.101, evm.TU.supercontig_150.13, evm.TU.supercontig_1500.2, evm.TU.supercontig_151.23, evm.TU.supercontig_151.26, evm.TU.supercontig_1512.1, evm.TU.supercontig_152.34, evm.TU.supercontig_152.43, evm.TU.supercontig_157.71, evm.TU.supercontig_157.8, evm.TU.supercontig_16.111, evm.TU.supercontig_16.113,
evm.TU.supercontig_16.184, evm.TU.supercontig_16.34, evm.TU.supercontig_16.66, evm.TU.supercontig_16.78, evm.TU.supercontig_160.20, evm.TU.supercontig_162.12, evm.TU.supercontig_162.37, evm.TU.supercontig_163.2, evm.TU.supercontig_163.8, evm.TU.supercontig_165.42, evm.TU.supercontig_167.22, evm.TU.supercontig_1680.2, evm.TU.supercontig_17.72, evm.TU.supercontig_170.27, evm.TU.supercontig_170.43, evm.TU.supercontig_179.27, evm.TU.supercontig_179.39, evm.TU.supercontig_18.186, evm.TU.supercontig_18.200, evm.TU.supercontig_18.203, evm.TU.supercontig_18.4, evm.TU.supercontig_18.61, evm.TU.supercontig_18.90, evm.TU.supercontig_180.19, evm.TU.supercontig_181.14,
evm.TU.supercontig_181.18, evm.TU.supercontig_183.9, evm.TU.supercontig_1834.2, evm.TU.supercontig_184.26, evm.TU.supercontig_187.15, evm.TU.supercontig_188.17, evm.TU.supercontig_19.152, evm.TU.supercontig_19.162, evm.TU.supercontig_19.198, evm.TU.supercontig_19.221, evm.TU.supercontig_191.1, evm.TU.supercontig_194.14, evm.TU.supercontig_195.28, evm.TU.supercontig_2.123, evm.TU.supercontig_2.247, evm.TU.supercontig_2.250, evm.TU.supercontig_2.259, evm.TU.supercontig_2.292, evm.TU.supercontig_2.297, evm.TU.supercontig_2.57, evm.TU.supercontig_2.91, evm.TU.supercontig_20.17, evm.TU.supercontig_20.234, evm.TU.supercontig_20.68, evm.TU.supercontig_201.6,
evm.TU.supercontig_205.29, evm.TU.supercontig_206.1, evm.TU.supercontig_21.129, evm.TU.supercontig_21.162, evm.TU.supercontig_21.201, evm.TU.supercontig_21.202, evm.TU.supercontig_21.42, evm.TU.supercontig_21.51, evm.TU.supercontig_21.65, evm.TU.supercontig_214.6, evm.TU.supercontig_22.59, evm.TU.supercontig_224.1, evm.TU.supercontig_226.4, evm.TU.supercontig_228.22, evm.TU.supercontig_23.10, evm.TU.supercontig_23.149, evm.TU.supercontig_23.60, evm.TU.supercontig_23.66, evm.TU.supercontig_23.99, evm.TU.supercontig_2328.2, evm.TU.supercontig_233.8, evm.TU.supercontig_236.1, evm.TU.supercontig_2391.1, evm.TU.supercontig_24.49, evm.TU.supercontig_24.61,
evm.TU.supercontig_240.4, evm.TU.supercontig_243.2, evm.TU.supercontig_249.16, evm.TU.supercontig_25.128, evm.TU.supercontig_25.14, evm.TU.supercontig_25.4, evm.TU.supercontig_25.61, evm.TU.supercontig_252.18, evm.TU.supercontig_26.105, evm.TU.supercontig_26.17, evm.TU.supercontig_26.198, evm.TU.supercontig_26.209, evm.TU.supercontig_26.31, evm.TU.supercontig_26.33, evm.TU.supercontig_26.6, evm.TU.supercontig_27.1, evm.TU.supercontig_27.111, evm.TU.supercontig_27.135, evm.TU.supercontig_27.158, evm.TU.supercontig_2742.1, evm.TU.supercontig_277.11, evm.TU.supercontig_28.14, evm.TU.supercontig_28.58, evm.TU.supercontig_282.12, evm.TU.supercontig_29.110,
evm.TU.supercontig_29.125, evm.TU.supercontig_29.144, evm.TU.supercontig_3.13, evm.TU.supercontig_3.162, evm.TU.supercontig_3.209, evm.TU.supercontig_3.241, evm.TU.supercontig_3.242, evm.TU.supercontig_3.243, evm.TU.supercontig_3.255, evm.TU.supercontig_3.438, evm.TU.supercontig_3.456, evm.TU.supercontig_30.37, evm.TU.supercontig_30.51, evm.TU.supercontig_30.56, evm.TU.supercontig_30.69, evm.TU.supercontig_30.73, evm.TU.supercontig_31.8, evm.TU.supercontig_318.6, evm.TU.supercontig_32.151, evm.TU.supercontig_32.35, evm.TU.supercontig_32.58, evm.TU.supercontig_33.21, evm.TU.supercontig_33.44, evm.TU.supercontig_33.6, evm.TU.supercontig_332.3,
evm.TU.supercontig_34.187, evm.TU.supercontig_34.71, evm.TU.supercontig_35.3, evm.TU.supercontig_354.2, evm.TU.supercontig_36.167, evm.TU.supercontig_365.6, evm.TU.supercontig_366.2, evm.TU.supercontig_367.2, evm.TU.supercontig_369.3, evm.TU.supercontig_37.106, evm.TU.supercontig_37.108, evm.TU.supercontig_37.133, evm.TU.supercontig_37.194, evm.TU.supercontig_37.30, evm.TU.supercontig_37.83, evm.TU.supercontig_370.8, evm.TU.supercontig_3702.1, evm.TU.supercontig_375.2, evm.TU.supercontig_38.44, evm.TU.supercontig_383.5, evm.TU.supercontig_3887.1, evm.TU.supercontig_390.6, evm.TU.supercontig_4.150, evm.TU.supercontig_4.76, evm.TU.supercontig_40.101,
evm.TU.supercontig_40.18, evm.TU.supercontig_40.20, evm.TU.supercontig_40.27, evm.TU.supercontig_40.51, evm.TU.supercontig_40.83, evm.TU.supercontig_40.84, evm.TU.supercontig_41.96, evm.TU.supercontig_42.111, evm.TU.supercontig_42.157, evm.TU.supercontig_42.158, evm.TU.supercontig_42.34, evm.TU.supercontig_42.65, evm.TU.supercontig_44.136, evm.TU.supercontig_44.87, evm.TU.supercontig_44.99, evm.TU.supercontig_45.20, evm.TU.supercontig_45.3, evm.TU.supercontig_46.141, evm.TU.supercontig_46.193, evm.TU.supercontig_47.40, evm.TU.supercontig_48.160, evm.TU.supercontig_48.18, evm.TU.supercontig_482.1, evm.TU.supercontig_49.11, evm.TU.supercontig_49.50,
evm.TU.supercontig_49.61, evm.TU.supercontig_5.120, evm.TU.supercontig_5.125, evm.TU.supercontig_5.183, evm.TU.supercontig_5.186, evm.TU.supercontig_5.233, evm.TU.supercontig_5.3, evm.TU.supercontig_5.314, evm.TU.supercontig_50.140, evm.TU.supercontig_50.169, evm.TU.supercontig_50.78, evm.TU.supercontig_5007.1, evm.TU.supercontig_5007.2, evm.TU.supercontig_51.129, evm.TU.supercontig_51.45, evm.TU.supercontig_52.130, evm.TU.supercontig_52.159, evm.TU.supercontig_52.57, evm.TU.supercontig_52.64, evm.TU.supercontig_52.83, evm.TU.supercontig_53.140, evm.TU.supercontig_53.162, evm.TU.supercontig_53.170, evm.TU.supercontig_53.40, evm.TU.supercontig_53.82,
evm.TU.supercontig_530.3, evm.TU.supercontig_54.7, evm.TU.supercontig_55.134, evm.TU.supercontig_55.161, evm.TU.supercontig_55.94, evm.TU.supercontig_55.97, evm.TU.supercontig_56.51, evm.TU.supercontig_56.57, evm.TU.supercontig_57.28, evm.TU.supercontig_572.2, evm.TU.supercontig_58.28, evm.TU.supercontig_584.1, evm.TU.supercontig_59.27, evm.TU.supercontig_59.64, evm.TU.supercontig_592.1, evm.TU.supercontig_6.110, evm.TU.supercontig_6.159, evm.TU.supercontig_6.224, evm.TU.supercontig_6.228, evm.TU.supercontig_6.331, evm.TU.supercontig_6.393, evm.TU.supercontig_6.398, evm.TU.supercontig_6.403, evm.TU.supercontig_6.408, evm.TU.supercontig_6.70,
evm.TU.supercontig_6.96, evm.TU.supercontig_60.98, evm.TU.supercontig_61.13, evm.TU.supercontig_62.110, evm.TU.supercontig_62.132, evm.TU.supercontig_62.147, evm.TU.supercontig_62.156, evm.TU.supercontig_62.54, evm.TU.supercontig_63.15, evm.TU.supercontig_64.100, evm.TU.supercontig_64.112, evm.TU.supercontig_64.154, evm.TU.supercontig_64.169, evm.TU.supercontig_64.23, evm.TU.supercontig_64.49, evm.TU.supercontig_6425.1, evm.TU.supercontig_65.38, evm.TU.supercontig_65.65, evm.TU.supercontig_67.21, evm.TU.supercontig_672.5, evm.TU.supercontig_69.24, evm.TU.supercontig_69.37, evm.TU.supercontig_69.70, evm.TU.supercontig_69.86, evm.TU.supercontig_7.214,
evm.TU.supercontig_7.26, evm.TU.supercontig_7.35, evm.TU.supercontig_7.72, evm.TU.supercontig_70.113, evm.TU.supercontig_70.114, evm.TU.supercontig_70.120, evm.TU.supercontig_70.41, evm.TU.supercontig_71.72, evm.TU.supercontig_73.24, evm.TU.supercontig_75.31, evm.TU.supercontig_76.23, evm.TU.supercontig_76.57, evm.TU.supercontig_77.36, evm.TU.supercontig_78.1, evm.TU.supercontig_78.34, evm.TU.supercontig_789.1, evm.TU.supercontig_79.22, evm.TU.supercontig_79.24, evm.TU.supercontig_8.102, evm.TU.supercontig_8.186, evm.TU.supercontig_8.237, evm.TU.supercontig_8.253, evm.TU.supercontig_8.279, evm.TU.supercontig_8.67, evm.TU.supercontig_80.51,
evm.TU.supercontig_807.4, evm.TU.supercontig_81.62, evm.TU.supercontig_83.103, evm.TU.supercontig_83.62, evm.TU.supercontig_84.105, evm.TU.supercontig_84.20, evm.TU.supercontig_84.77, evm.TU.supercontig_84.87, evm.TU.supercontig_84.98, evm.TU.supercontig_85.47, evm.TU.supercontig_858.3, evm.TU.supercontig_860.1, evm.TU.supercontig_87.51, evm.TU.supercontig_87.89, evm.TU.supercontig_888.1, evm.TU.supercontig_9.133, evm.TU.supercontig_9.264, evm.TU.supercontig_9.27, evm.TU.supercontig_9.329, evm.TU.supercontig_9.352, evm.TU.supercontig_9.366, evm.TU.supercontig_9.43, evm.TU.supercontig_90.46, evm.TU.supercontig_90.63, evm.TU.supercontig_90.65,
evm.TU.supercontig_90.7, evm.TU.supercontig_91.39, evm.TU.supercontig_91.40, evm.TU.supercontig_92.25, evm.TU.supercontig_928.1, evm.TU.supercontig_94.33, evm.TU.supercontig_96.28, evm.TU.supercontig_96.29, evm.TU.supercontig_96.4, evm.TU.supercontig_96.42, evm.TU.supercontig_979.1, evm.TU.supercontig_99.53, gevm.TU.contig_23646.5, gevm.TU.contig_26548.2, gevm.TU.contig_26951.1, gevm.TU.contig_27553.1, gevm.TU.contig_28186.3, gevm.TU.contig_28291.2, gevm.TU.contig_28389.3, gevm.TU.contig_28553.1, gevm.TU.contig_28699.3, gevm.TU.contig_29144.1, gevm.TU.contig_29767.2, gevm.TU.contig_31274.1, gevm.TU.contig_34124.2,
gevm.TU.contig_34851.1, gevm.TU.contig_36949.2, gevm.TU.contig_40664.2, gevm.TU.contig_42663.2
